Streptomycin biosynthesis in Corynebacterium canis
Subsystem of 679663.3 (emmamglass/ProbioticsAndWomensHealth), a genome-scale metabolic model of Corynebacterium canis. It holds 6 reactions and 9 genes.
The model file names no subsystems; reactions are grouped by the subsystem or pathway that their identifiers have in BiGG, VMH, KEGG or MetaCyc, so a group may be only a fragment of its pathway.
Gene identifiers with a prefix, such as caqu:CAQU_07650, appear to be sequence matches in KEGG and can belong to other species.

- D-Glucose + ATP ⇌ D-glucose-6-phosphate + ADP + H+ in the cytosol. Hexokinase (EC 2.7.1.1, 2.7.1.2), encoded by caqu:CAQU_07650 or ckp:ckrop_0719.
- TTP + Glucose-1-phosphate ⇌ PPi + dTDPglucose in the cytosol. Dttp:Alpha-D-Glucose-1-Phosphate Thymidylyltransferase (EC 2.7.7.24), encoded by xyl:ET495_09035 or cfk:CFRA_01655.
- dTDPglucose → H2O + dTDP-4-oxo-6-deoxy-D-glucose in the cytosol. Dtdp-Glucose 4,6-Dehydratase (EC 4.2.1.46), encoded by chn:A605_02160.
- dTDP-4-oxo-6-deoxy-D-glucose ⇌ dTDP-4-oxo-L-rhamnose in the cytosol. dTDP-4-dehydro-6-deoxy-D-glucose 3,5-epimerase (EC 5.1.3.13), encoded by chn:A605_02175.
- NADPH + H+ + dTDP-4-oxo-L-rhamnose ⇌ dTDP-rhamnose + NADP in the cytosol. Dtdp-4-Dehydrorhamnose Reductase (EC 1.1.1.133), encoded by clw:CLAC_02750.
- Inositol 3-phosphate + H2O → Phosphate + L-Inositol in the cytosol. Myo-Inositol-1(Or 4)-Monophosphatase (EC 3.1.3.25), encoded by cted:CTEST_08680 or cei:CEPID_07280.